LXRs regulate gene expression linked to cholesterol transport and efflux

Organism: Gallus gallus
Source: Reactome R-GGA-9029569

Inferred computationally, by protein orthology, from the curated human pathway; names of forms and residue numbers follow that pathway's proteins.

Evidence (PubMed): 27669666, 22508840, 19481530, 23790976, 10968783, 11149950, 12032151, 20736082, 8878485, 19837721

Parent pathway: LXR-mediated signaling

Steps:

1. Oxysterol binds to the ABCA1 gene:NR1H2,3:RXR:NCOR:GPS2:TBL1:HDAC3 complex
Reaction: LXR ligand + ABCA1gene:NR1H2,3:RXR:NCOR:GPS2:TBL1:HDAC3 -> ABCA1gene:NR1H2,3:RXR:NR1H2,3 ligands:NCOR:GPS2:TBL1:HDAC3
Takes place in: nucleoplasm
Where:
  LXR ligand = any of 24(S),25-EC, 22R-hydroxycholesterol, Cerebrosterol, 27-OH-CHOL
  24(S),25-EC = 24(S),25-epoxycholesterol
  22R-hydroxycholesterol = (22R)-22-hydroxycholesterol
  Cerebrosterol = (24S)-24-hydroxycholesterol
  27-OH-CHOL = (25R)-cholest-5-ene-3beta,26-diol
  ABCA1gene:NR1H2,3:RXR:NCOR:GPS2:TBL1:HDAC3 = complex of NCOR:GPS2:TBL1:HDAC3, LXR:RXR, Ghost homologue of ABCA1 gene
  NCOR:GPS2:TBL1:HDAC3 = complex of GPS2, TBL1, NCOR1, NCOR2, HDAC3
  TBL1 = any of TBLX1, TBL1XR1
  NCOR1, NCOR2 = any of NCOR1, NCOR2
  LXR:RXR = any of NR1H3:RXRA
  NR1H3:RXRA = complex of RXRA, NR1H3-1
  ABCA1gene:NR1H2,3:RXR:NR1H2,3 ligands:NCOR:GPS2:TBL1:HDAC3 = complex of NCOR:GPS2:TBL1:HDAC3, LXR ligand, LXR:RXR, Ghost homologue of ABCA1 gene
Evidence (PubMed): 23686114, 11931768, 19481530, 17604270, 20388921, 10431238, 10968783, 19395734, 10858438, 12897148, 23313547, 9199332

Participating genes (8): GPS2, HDAC3, NCOR1, NCOR2, NR1H3, RXRA, TBL1XR1, TBLX1